Tetrahydrofolate biosynthesis in Ostreococcus lucimarinus CCE9901

Class: Cofactor biosynthesis. Proteins placed by automatic annotation (unreviewed entries).

Sub-pathway: 2-amino-4-hydroxy-6-hydroxymethyl-7,8-dihydropteridine diphosphate from 7,8-dihydroneopterin triphosphate
Step 3 of 4: dihydroneopterin aldolase (EC 4.1.2.25). Genes: OSTLU_33546 (A4S2S0)
  7,8-dihydroneopterin = 6-hydroxymethyl-7,8-dihydropterin + glycolaldehyde [RHEA:10540]

Sub-pathway: 4-aminobenzoate from chorismate
Step 1 of 2: aminodeoxychorismate synthase (EC 2.6.1.85). Genes: OSTLU_42151 (A4S9S6)
  chorismate + L-glutamine = 4-amino-4-deoxychorismate + L-glutamate [RHEA:11672]

Sub-pathway: 7,8-dihydrofolate from 2-amino-4-hydroxy-6-hydroxymethyl-7,8-dihydropteridine diphosphate and 4-aminobenzoate
Step 1 of 2: dihydropteroate synthase (EC 2.5.1.15); 2-amino-4-hydroxy-6-hydroxymethyldihydropteridine diphosphokinase (EC 2.7.6.3). Genes: OSTLU_2171 (A4RZ18)
  (7,8-dihydropterin-6-yl)methyl diphosphate + 4-aminobenzoate = 7,8-dihydropteroate + diphosphate [RHEA:19949]
  6-hydroxymethyl-7,8-dihydropterin + ATP = (7,8-dihydropterin-6-yl)methyl diphosphate + AMP + H(+) [RHEA:11412]

Sub-pathway: 5,6,7,8-tetrahydrofolate from 7,8-dihydrofolate
Step 1 of 1: dihydrofolate reductase (EC 1.5.1.3); thymidylate synthase (EC 2.1.1.45). Genes: OSTLU_49676 (A4RXM1)
  (6S)-5,6,7,8-tetrahydrofolate + NADP(+) = 7,8-dihydrofolate + NADPH + H(+) [RHEA:15009]
  dUMP + (6R)-5,10-methylene-5,6,7,8-tetrahydrofolate = 7,8-dihydrofolate + dTMP [RHEA:12104]
